(R,R)-butane-2,3-diol biosynthesis in Paenilisteria riparia FSL S10-1204

Class: Polyol metabolism. Proteins placed by automatic annotation (unreviewed entries).

Sub-pathway: (R,R)-butane-2,3-diol from pyruvate
Step 2 of 3: acetolactate decarboxylase (EC 4.1.1.5). Genes: PRIP_10137 (W7D4W2)
  (2S)-2-acetolactate + H(+) = (R)-acetoin + CO2 [RHEA:21580]
